MapMan bin: Chromatin organisation > post-translational histone modification > histone lysine methylation > COMPASS histone trimethylation complex > component WDR5
Species: Cardamine hirsuta
Database: MapMan bin assignment (PLAZA 5.0)
Identifier: 12.3.3.1.3
Parent bin: Chromatin organisation > post-translational histone modification > histone lysine methylation > COMPASS histone trimethylation complex

Genes assigned to this bin (3):
- CARHR279680
- CARHR158730
- CARHR251070
